Regulon: DPA targets
Species: Arabidopsis thaliana
Database: PlantRegMap
Transcription factor gene: AT5G02470

Targets from ChIP-seq or literature (2):
CDC6, CDKB1;1
